MapMan bin: Solute transport > carrier-mediated transport > APC superfamily > SulP family
Species: Cenchrus purpureus
Database: MapMan bin assignment (PLAZA 5.0)
Identifier: 24.2.3.1
Parent bin: Solute transport > carrier-mediated transport > APC superfamily
Child terms with annotated genes: Solute transport > carrier-mediated transport > APC superfamily > SulP family > sulfate transporter (SULTR) (22); Solute transport > carrier-mediated transport > APC superfamily > SulP family > molybdate transporter (MOT) (4)

Solute transport > carrier-mediated transport > APC superfamily > SulP family > sulfate transporter (SULTR) (22):
GWHGAORA002293, GWHGAORA008685, GWHGAORA017415, GWHGAORA019011, GWHGAORA021016, GWHGAORA026311, GWHGAORA026564, GWHGAORA026565, GWHGAORA026566, GWHGAORA026594, GWHGAORA031823, GWHGAORA044629, GWHGAORA047621, GWHGAORA051605, GWHGAORA053659, GWHGAORA054572, GWHGAORA054898, GWHGAORA054899, GWHGAORA054917, GWHGAORA054918, GWHGAORA063397, GWHGAORA063404

Solute transport > carrier-mediated transport > APC superfamily > SulP family > molybdate transporter (MOT) (4):
- GWHGAORA044102
- GWHGAORA032267
- GWHGAORA051941
- GWHGAORA018685
